One subsystem of AGORA2 Shigella sonnei FDAARGOS 71, a genome-scale metabolic model of Shigella sonnei FDAARGOS 71, version 2.01: 3 reactions and 2 genes.

1. 6, 7-Dihydropteridine Reductase, EC 1.5.1.34
   6,7-dihydrobiopterin + H+ + NADH → NAD+ + 5,6,7,8-tetrahydrobiopterin  (cytosol)
   Genes: Shigella_sonnei_FDAARGOS_71__.RAST.CDS.3106
   MetaNetX MNXR97436

2. GTP Cyclohydrolase I, EC 3.5.4.16
   GTP + H2O → 7,8-dihydroneopterin 3-triphosphate(4-) + Formate + H+  (cytosol)
   Genes: Shigella_sonnei_FDAARGOS_71__.RAST.CDS.5019
   Rhea 17476; KEGG R00424; MetaNetX MNXR100453

3. NADPH:6, 7-Dihydropteridine Oxidoreductase Ec:1.5.1.34
   6,7-dihydrobiopterin + H+ + NADPH → NADP+ + 5,6,7,8-tetrahydrobiopterin  (cytosol)
   Genes: Shigella_sonnei_FDAARGOS_71__.RAST.CDS.3106
   MetaNetX MNXR105334

Genes: Shigella_sonnei_FDAARGOS_71__.RAST.CDS.3106, Shigella_sonnei_FDAARGOS_71__.RAST.CDS.5019

Subsystem: Tetrahydrobiopterin metabolism